# Protein homeostasis > ubiquitin-proteasome system > 26S proteasome > 19S regulatory particle

Organism: Panicum hallii
Source: MapMan bin assignment (PLAZA 5.0)

Protein homeostasis > ubiquitin-proteasome system > 26S proteasome > 19S regulatory particle > ATPase components (12):
Pahal.9G156800, Pahal.4G309500, Pahal.4G296200, Pahal.1G076700, Pahal.1G206300, Pahal.1G080700, Pahal.2G498400, Pahal.9G498400, Pahal.1G435600, Pahal.1G423800, Pahal.4G087800, Pahal.4G093500

Protein homeostasis > ubiquitin-proteasome system > 26S proteasome > 19S regulatory particle > non-ATPase components (23):
Pahal.1G034000, Pahal.1G294100, Pahal.2G247600, Pahal.2G350200, Pahal.3G152400, Pahal.3G277700, Pahal.3G491500, Pahal.4G228900, Pahal.5G419400, Pahal.6G069200, Pahal.6G072500, Pahal.6G296700, Pahal.7G163700, Pahal.7G195700, Pahal.7G275400, Pahal.7G284800, Pahal.7G287600, Pahal.7G325500, Pahal.9G009200, Pahal.9G341500, Pahal.9G342200, Pahal.9G367600, Pahal.9G535100

Identifier: 19.2.5.2
Parent bin: Protein homeostasis > ubiquitin-proteasome system > 26S proteasome
Child terms with annotated genes: Protein homeostasis > ubiquitin-proteasome system > 26S proteasome > 19S regulatory particle > ATPase components (12); Protein homeostasis > ubiquitin-proteasome system > 26S proteasome > 19S regulatory particle > non-ATPase components (23)
